Predicted complex NR2E1-TNRC6C
Organism: Homo sapiens
Complex Portal accession: CPX-12261

Components:
TNRC6C (Trinucleotide repeat-containing gene 6C protein, UniProt Q9HCJ0)
NR2E1 (Nuclear receptor subfamily 2 group E member 1, UniProt Q9Y466)

hu.MAP: huMAP3_01033.1
Evidence: machine learning method evidence used in automatic assertion (ECO:0008004)